# Pentose phosphate pathway - Sphingopyxis sp. J-6
KEGG pathway spjj00030
Organism: Sphingopyxis sp. J-6 (Prokaryotes > Bacteria > Alphaproteobacteria > Sphingopyxis)
Derived from the reference map by orthology, which does not show that the pathway is active here.
Class: Metabolism > Carbohydrate metabolism

The pentose phosphate pathway is a process of glucose turnover that produces NADPH as reducing equivalents and pentoses as essential parts of nucleotides. There are two different phases in the pathway. One is irreversible oxidative phase in which glucose-6P is converted to ribulose-5P by oxidative decarboxylation, and NADPH is generated. The other is reversible non-oxidative phase in which phosphorylated sugars are interconverted to generate xylulose-5P, ribulose-5P, and ribose-5P. Phosphoribosyl pyrophosphate (PRPP) formed from ribose-5P is an activated compound used in the biosynthesis of histidine and purine/pyrimidine nucleotides. This pathway map also shows the Entner-Doudoroff pathway where 6-P-gluconate is dehydrated and then cleaved into pyruvate and glyceraldehyde-3P.

## Pentose phosphate pathway, non-oxidative phase, fructose-6P => ribose-5P (module M00007, complete in this genome)
1) D-Fructose 6-phosphate + D-Glyceraldehyde 3-phosphate <=> D-Erythrose 4-phosphate + D-Xylulose 5-phosphate (R01067, EC 2.2.1.1). Catalysed by transketolase: tkt (V6U71_10430).
2) D-Erythrose 4-phosphate + D-Fructose 6-phosphate <=> Sedoheptulose 7-phosphate + D-Glyceraldehyde 3-phosphate. Sedoheptulose 7-phosphate + D-Glyceraldehyde 3-phosphate <=> D-Erythrose 4-phosphate + D-Fructose 6-phosphate (R08575, EC 2.2.1.2). Catalysed by transaldolase: fsa (V6U71_02195).
3) Sedoheptulose 7-phosphate + D-Glyceraldehyde 3-phosphate <=> D-Ribose 5-phosphate + D-Xylulose 5-phosphate (R01641, EC 2.2.1.1). Catalysed by transketolase: tkt.
4) D-Xylulose 5-phosphate <=> D-Ribulose 5-phosphate. D-Ribulose 5-phosphate <=> D-Xylulose 5-phosphate (R01529, EC 5.1.3.1). Catalysed by ribulose-phosphate 3-epimerase: rpe (V6U71_00465).
5) D-Ribulose 5-phosphate <=> D-Ribose 5-phosphate. D-Ribose 5-phosphate <=> D-Ribulose 5-phosphate (R01056, EC 5.3.1.6). Catalysed by ribose 5-phosphate isomerase B: rpiB (V6U71_11405).

## Pentose phosphate pathway (Pentose phosphate cycle) (module M00004, partly present)
1) beta-D-Glucose 6-phosphate => D-Glucono-1,5-lactone 6-phosphate. beta-D-Glucose 6-phosphate + NADP+ <=> D-Glucono-1,5-lactone 6-phosphate + NADPH + H+ (R02736, EC 1.1.1.363, 1.1.1.49). Catalysed by glucose-6-phosphate 1-dehydrogenase: zwf (V6U71_02405). Alternatively: beta-D-Glucose 6-phosphate + NAD+ <=> D-Glucono-1,5-lactone 6-phosphate + NADH + H+ (R10907, EC 1.1.1.363). Catalysed by glucose-6-phosphate 1-dehydrogenase: zwf.
2) D-Glucono-1,5-lactone 6-phosphate => 6-Phospho-D-gluconate. Reaction R02035. No gene is listed for this step.
3) 6-Phospho-D-gluconate => D-Ribulose 5-phosphate. Reaction R01528 or R10221. No gene is listed for this step.
4) D-Ribulose 5-phosphate <=> D-Xylulose 5-phosphate. Reaction R01529 (rpe), as in step 4 of module M00007.
5) From the product of step 3: D-Ribulose 5-phosphate <=> D-Ribose 5-phosphate. Reaction R01056 (rpiB), as in step 5 of module M00007.
6) D-Ribose 5-phosphate + D-Xylulose 5-phosphate <=> Sedoheptulose 7-phosphate + D-Glyceraldehyde 3-phosphate. Reaction R01641 (tkt), as in step 3 of module M00007.
7) Sedoheptulose 7-phosphate + D-Glyceraldehyde 3-phosphate <=> D-Erythrose 4-phosphate + D-Fructose 6-phosphate. Reaction R08575 (fsa), as in step 2 of module M00007.
8) D-Erythrose 4-phosphate + D-Xylulose 5-phosphate <=> D-Fructose 6-phosphate + D-Glyceraldehyde 3-phosphate. Reaction R01067 (tkt), as in step 1 of module M00007.
9) D-Fructose 6-phosphate <=> alpha-D-Glucose 6-phosphate. alpha-D-Glucose 6-phosphate <=> D-Fructose 6-phosphate (R13199, EC 5.3.1.9). Catalysed by glucose-6-phosphate isomerase: pgi (V6U71_08895).
10) alpha-D-Glucose 6-phosphate <=> beta-D-Glucose 6-phosphate (R02739, EC 5.3.1.9). Catalysed by glucose-6-phosphate isomerase: pgi.

## Entner-Doudoroff pathway, glucose-6P => glyceraldehyde-3P + pyruvate (module M00008, partly present)
1) beta-D-Glucose 6-phosphate => D-Glucono-1,5-lactone 6-phosphate. Reaction R02736 (zwf), as in step 1 of module M00004.
2) D-Glucono-1,5-lactone 6-phosphate => 6-Phospho-D-gluconate. Reaction R02035. No gene is listed for this step.
3) 6-Phospho-D-gluconate => 2-Dehydro-3-deoxy-6-phospho-D-gluconate. 6-Phospho-D-gluconate <=> 2-Dehydro-3-deoxy-6-phospho-D-gluconate + H2O (R02036, EC 4.2.1.12). Catalysed by phosphogluconate dehydratase: edd (V6U71_02410).
4) 2-Dehydro-3-deoxy-6-phospho-D-gluconate <=> D-Glyceraldehyde 3-phosphate + Pyruvate (R05605, EC 4.1.2.14). Catalysed by 2-dehydro-3-deoxyphosphogluconate aldolase / (4S)-4-hydroxy-2-oxoglutarate aldolase: eda (V6U71_02415).

## Further reactions
  D-Fructose 1,6-bisphosphate <=> D-Glyceraldehyde 3-phosphate. D-Fructose 1,6-bisphosphate <=> Glycerone phosphate + D-Glyceraldehyde 3-phosphate (R01068, EC 4.1.2.13). Catalysed by fructose-bisphosphate aldolase, class I: V6U71_10410.
  D-Ribose 5-phosphate <=> 5-Phospho-alpha-D-ribose 1-diphosphate. ATP + D-Ribose 5-phosphate <=> AMP + 5-Phospho-alpha-D-ribose 1-diphosphate (R01049, EC 2.7.6.1). Catalysed by ribose-phosphate pyrophosphokinase: V6U71_20325.
  2-Dehydro-3-deoxy-D-gluconate => 2-Dehydro-3-deoxy-6-phospho-D-gluconate. ATP + 2-Dehydro-3-deoxy-D-gluconate <=> ADP + 2-Dehydro-3-deoxy-6-phospho-D-gluconate (R01541, EC 2.7.1.45). Catalysed by 2-dehydro-3-deoxygluconokinase: V6U71_19290.
  D-Fructose 1,6-bisphosphate => D-Fructose 6-phosphate. D-Fructose 1,6-bisphosphate + H2O <=> D-Fructose 6-phosphate + Orthophosphate (R00762, EC 3.1.3.11). Catalysed by fructose-1,6-bisphosphatase II / sedoheptulose-1,7-bisphosphatase: glpX (V6U71_19010).
  alpha-D-Glucose 6-phosphate <=> beta-D-Fructose 6-phosphate (R02740, EC 5.3.1.9). Catalysed by glucose-6-phosphate isomerase: pgi.
  D-Glucono-1,5-lactone => D-Gluconic acid. D-Glucono-1,5-lactone + H2O <=> D-Gluconic acid (R01519, EC 3.1.1.17). Catalysed by gluconolactonase: V6U71_01910, V6U71_06310, V6U71_09235.

## Modules complete in this genome
  Glucuronate degradation, glucuronate => pyruvate + glyceraldehyde-3P (M00061)
  PRPP biosynthesis, ribose-5P => PRPP (M00005)
  Pentose phosphate pathway, non-oxidative phase, fructose-6P => ribose-5P (M00007)
